One subsystem of KBase model GCF_000022885.2, a genome-scale metabolic model of Edwardsiella ictaluri 93-146: 21 reactions and 16 genes.
The model file names no subsystems; reactions are grouped by the subsystem or pathway that their identifiers have in BiGG, VMH, KEGG or MetaCyc, so a group may be only a fragment of its pathway.

1. N2-succinyl-L-ornithine:2-oxoglutarate 5-aminotransferase, EC 2.6.1.13, 2.6.1.81
   2-Oxoglutarate + N2-Succinyl-L-ornithine ⇌ L-Glutamate + N-Succinyl-L-glutamate 5-semialdehyde  (cytosol)
   Genes: NT01EI_RS15855
   KEGG R04217

2. ATP:L-glutamate 5-phosphotransferase, EC 2.7.2.11
   ATP + L-Glutamate ⇌ ADP + L-Glutamyl 5-phosphate  (cytosol)
   Genes: NT01EI_RS04085
   KEGG R00239

3. L-glutamate-5-semialdehyde:NADP+ 5-oxidoreductase (phosphorylating), EC 1.2.1.41
   NADPH + H+ + L-Glutamyl 5-phosphate → NADP + Phosphate + L-Glutamate5-semialdehyde  (cytosol)
   Genes: NT01EI_RS04090
   KEGG R03313

4. L-glutamate 5-semialdehyde dehydratase (spontaneous)
   L-Glutamate5-semialdehyde → H2O + H+ + 1-Pyrroline-5-carboxylate  (cytosol)
   KEGG R03314

5. Proline dehydrogenase, EC 1.5.99.8
   FAD + L-Proline ⇌ FADH2 + 1-Pyrroline-5-carboxylate  (cytosol)
   Genes: NT01EI_RS09280

6. L-Proline:NADP+ 5-oxidoreductase, EC 1.5.1.2
   NADP + L-Proline ⇌ NADPH + 2 H+ + 1-Pyrroline-5-carboxylate  (cytosol)
   Genes: NT01EI_RS16570
   KEGG R01251

7. L-Proline:NAD+ 5-oxidoreductase, EC 1.5.1.2
   NAD + L-Proline ⇌ NADH + 2 H+ + 1-Pyrroline-5-carboxylate  (cytosol)
   Genes: NT01EI_RS16570
   KEGG R01248

8. L-Glutamate 5-semialdehyde:NAD+ oxidoreductase, EC 1.2.1.88, 1.5.1.12
   H2O + NAD + L-Glutamate5-semialdehyde → NADH + L-Glutamate + 2 H+  (cytosol)
   Genes: NT01EI_RS09280
   KEGG R00245

9. Acetyl-CoA:L-glutamate N-acetyltransferase, EC 2.3.1.1
   Acetyl-CoA + L-Glutamate → CoA + H+ + N-Acetyl-L-glutamate  (cytosol)
   Genes: NT01EI_RS03625
   KEGG R00259

10. ATP:N-acetyl-L-glutamate 5-phosphotransferase, EC 2.7.2.8
   ATP + N-Acetyl-L-glutamate ⇌ ADP + n-acetylglutamyl-phosphate  (cytosol)
   Genes: NT01EI_RS16900
   KEGG R02649

11. N-acetyl-L-glutamate-5-semialdehyde:NADP+ 5-oxidoreductase (phosphrylating), EC 1.2.1.38
   NADPH + H+ + n-acetylglutamyl-phosphate → NADP + Phosphate + 2-Acetamido-5-oxopentanoate  (cytosol)
   Genes: NT01EI_RS16905
   KEGG R03443

12. N2-Acetyl-L-ornithine:2-oxoglutarate aminotransferase, EC 2.6.1.11
   2-Oxoglutarate + N-Acetylornithine ⇌ L-Glutamate + 2-Acetamido-5-oxopentanoate  (cytosol)
   Genes: NT01EI_RS15855
   KEGG R02283

13. Spermidine acetyltransferase (N8), EC 2.3.1.57
   Acetyl-CoA + Spermidine → CoA + H+ + N8-Acetylspermidine  (cytosol)
   Genes: NT01EI_RS05275

14. L-arginine carboxy-lyase (agmatine-forming), EC 4.1.1.19
   L-Arginine + H+ → CO2 + Agmatine  (cytosol)
   Genes: NT01EI_RS01360 or NT01EI_RS14760
   KEGG R00566

15. Agmatine amidinohydrolase, EC 3.5.3.11
   H2O + Agmatine → Urea + Putrescine  (cytosol)
   Genes: NT01EI_RS14755
   KEGG R01157

16. N2-Acetyl-L-ornithine amidohydrolase, EC 3.5.1.14, 3.5.1.16
   H2O + N-Acetylornithine ⇌ Acetate + Ornithine  (cytosol)
   Genes: NT01EI_RS16910
   KEGG R00669

17. L-ornithine carboxy-lyase (putrescine-forming), EC 4.1.1.17
   Ornithine + H+ → CO2 + Putrescine  (cytosol)
   Genes: NT01EI_RS14920
   KEGG R00670

18. Carbamoyl-phosphate:L-ornithine carbamoyltransferase, EC 2.1.3.3
   Ornithine + Carbamoylphosphate → Phosphate + H+ + Citrulline  (cytosol)
   Genes: NT01EI_RS15155
   KEGG R01398

19. trans-4-Hydroxy-L-proline:(acceptor) oxidoreductase, EC 1.5.-.-
   FAD + trans-4-Hydroxy-L-proline ⇌ FADH2 + 3-Hydroxy-L-1-pyrroline-5-carboxylate  (cytosol)
   Genes: NT01EI_RS09280
   KEGG R03295

20. 4-Aminobutyraldehyde:NAD+ oxidoreductase, EC 1.2.1.3
   H2O + NADP + 4-Aminobutanal → NADPH + 2 H+ + GABA  (cytosol)
   Genes: NT01EI_RS15210
   KEGG R01986

21. 4-aminobutanal:NAD+ 1-oxidoreductase, EC 1.2.1.-, 1.2.1.19, 1.2.1.3
   H2O + NAD + 4-Aminobutanal → NADH + 2 H+ + GABA  (cytosol)
   Genes: NT01EI_RS15210
   KEGG R02549

Subsystem: Arginine and proline metabolism